Protein lipoylation via exogenous pathway in Drosophila grimshawi

Class: Protein modification. Proteins placed by automatic annotation (unreviewed entries).

Other members. Genes: Dgri\GH22781 (Dgri_GH22781, B4JW95)
